MapMan bin: Amino acid metabolism > degradation > branched-chain amino acid > leucine > methylglutaconyl-CoA hydratase
Species: Utricularia gibba
Database: MapMan bin assignment (PLAZA 5.0)
Identifier: 4.2.7.5.3
Parent bin: Amino acid metabolism > degradation > branched-chain amino acid > leucine

Genes assigned to this bin (1):
- unitig_32.g11172
